Cobalamine/B12 biosynthesis in Gluconacetobacter diazotrophicus PA1 5 ATCC 49037

Genome GCF_000021325.1 (Alphaproteobacteria); 11 of 24 orthologous groups present.

- CysG, Uroporphyrinogen-III C-methyltransferase (COG0007; EC 2.1.1.107): GDIA_RS11270 (WP_012222404.1, 470 aa)
- CobL, Precorrin-6B methylase 2 (COG2242; EC 2.1.1.132): GDIA_RS16860 (WP_244410132.1, 278 aa)
- CobT2, Cobalamin biosynthesis cobaltochelatase CobT subunit (COG4547; EC 6.6.1.2): GDIA_RS00595 (WP_012225481.1, 633 aa)
- BtuR, ATP:corrinoid adenosyltransferase (COG2109; EC 2.5.1.17): GDIA_RS08305 (WP_012222281.1, 207 aa)
- PduO, Cob(II)alamin adenosyltransferase (COG2096; EC 2.5.1.17): GDIA_RS16330 (WP_012554853.1, 194 aa)
- CobQ, Cobyric acid synthase (COG1492; EC 6.3.5.10): GDIA_RS08300 (WP_012222282.1, 492 aa)
- CbiB, Cobalamin biosynthesis protein CobD/CbiB (COG1270; EC 6.3.1.10): GDIA_RS06745 (WP_012553730.1, 328 aa)
- CobY, GTP:adenosylcobinamide-phosphate guanylyltransferase (COG2266; EC 2.7.7.62): GDIA_RS17170 (WP_012554942.1, 256 aa)
- CobU, Adenosyl cobinamide kinase/adenosyl cobinamide phosphate guanylyltransferase (COG2087; EC 2.7.7.62;EC 2.7.1.156): GDIA_RS05825 (WP_049762872.1, 181 aa)
- CobS, Cobalamin synthase CobS (adenosylcobinamide-GDP ribazoletransferase) (COG0368; EC 2.7.8.26): GDIA_RS05835 (WP_012223626.1, 250 aa)
- CobT, NaMN:DMB phosphoribosyltransferase (COG2038; EC 2.4.2.21): GDIA_RS05830 (WP_012553626.1, 350 aa)
Not found in this genome: CobF (COG2243), CobJ (COG1010), CobM (COG2875), CobK (COG2099), CobL (COG2241), CobH (COG2082), CobB (COG1797), CobN (COG1429), CbiK (COG4822), SirB (COG2138), CbiG (COG2073), CbiD (COG1903), CbiZ (COG1865)
